One subsystem of AGORA2 Clostridium polynesiense MS1, a genome-scale metabolic model of Clostridium polynesiense MS1, version 2.01: 23 reactions and 21 genes.

1. Carbamoyl-Phosphate Synthase (Glutamine-Hydrolysing), EC 6.3.5.5
   2 ATP + L-glutamine + H2O + Bicarbonate => 2 ADP + Carbamoyl phosphate + L-glutamate + 2 H+ + phosphate  (cytosol)
   Genes: TA89_RS14685 and unknown gene

2. aspartate carbamoyltransferase, EC 2.1.3.2
   L-aspartate + Carbamoyl phosphate => N-Carbamoyl-L-aspartate + H+ + phosphate  (cytosol)
   Genes: TA89_RS09450 or TA89_RS09445

3. Dihydroorotase, EC 3.5.2.3
   (S)-dihydroorotate + H2O <=> N-Carbamoyl-L-aspartate + H+  (cytosol)
   Genes: TA89_RS14815 or TA89_RS09440 or TA89_RS12340

4. CTP Synthase (Glutamine), EC 6.3.4.2
   ATP + L-glutamine + H2O + UTP => ADP + CTP + L-glutamate + 2 H+ + phosphate  (cytosol)
   Genes: TA89_RS02610

5. dihydoorotic acid dehydrogenase (quinone8), EC 1.3.5.2
   (S)-dihydroorotate + Ubiquinone-8 => Orotate + Ubiquinol-8  (cytosol)
   Genes: TA89_RS09425 and TA89_RS09430

6. Orotidine-5-phosphate pyrophosphate phosphoribosyltransferase, EC 2.4.2.10
   Orotate + 5-Phospho-alpha-D-ribose 1-diphosphate => Orotidine 5-phosphate + Diphosphate  (cytosol)
   Genes: TA89_RS09420

7. Orotidine-5-Phosphate Decarboxylase, EC 4.1.1.23
   H+ + Orotidine 5-phosphate => CO2 + UMP  (cytosol)
   Genes: TA89_RS09435

8. dihydroorotic acid (menaquinone-8), EC 1.3.5.2
   (S)-dihydroorotate + Menaquinone 8 => Menaquinol 8 + Orotate  (cytosol)
   Genes: TA89_RS09425 and TA89_RS09430

9. Uridine Kinase (ATP:Uridine), EC 2.7.1.213, 2.7.1.48
   ATP + Uridine => ADP + H+ + UMP  (cytosol)
   Genes: TA89_RS05525 or TA89_RS01480

10. cytidine kinase (dCTP:Cytidine), EC 2.7.1.48
   Cytidine + dCTP => CMP + dCDP + H+  (cytosol)
   Genes: TA89_RS05525

11. cytidine kinase (dUTP:Cytidine), EC 2.7.1.48
   Cytidine + dUTP => CMP + dUDP + H+  (cytosol)
   Genes: TA89_RS05525

12. cytidine kinase (dATP:Cytidine), EC 2.7.1.48
   Cytidine + dATP => CMP + dADP + H+  (cytosol)
   Genes: TA89_RS05525

13. cytidine kinase (dGTP:Cytidine), EC 2.7.1.48
   Cytidine + dGTP => CMP + dGDP + H+  (cytosol)
   Genes: TA89_RS05525

14. cytidine kinase (dTTP:Cytidine), EC 2.7.1.48
   Cytidine + dTTP => CMP + dTDP + H+  (cytosol)
   Genes: TA89_RS05525

15. uridine kinase (GTP:Uridine), EC 2.7.1.48
   GTP + Uridine => GDP + H+ + UMP  (cytosol)
   Genes: TA89_RS05525 or TA89_RS01480

16. uridine kinase (ITP:Uridine), EC 2.7.1.48
   ITP(3-) + Uridine => H+ + IDP(3-) + UMP  (cytosol)
   Genes: TA89_RS05525 or TA89_RS01480

17. uridine kinase (UTP:Uridine), EC 2.7.1.48
   Uridine + UTP => H+ + UDP + UMP  (cytosol)
   Genes: TA89_RS05525

18. uridine kinase (dCTP:Uridine), EC 2.7.1.48
   dCTP + Uridine => dCDP + H+ + UMP  (cytosol)
   Genes: TA89_RS05525

19. uridine kinase (dUTP:Uridine), EC 2.7.1.48
   dUTP + Uridine => dUDP + H+ + UMP  (cytosol)
   Genes: TA89_RS05525

20. uridine kinase (dATP:Uridine), EC 2.7.1.48
   dATP + Uridine => dADP + H+ + UMP  (cytosol)
   Genes: TA89_RS05525

21. uridine kinase (dGTP:Uridine), EC 2.7.1.48
   dGTP + Uridine => dGDP + H+ + UMP  (cytosol)
   Genes: TA89_RS05525

22. uridine kinase (dTTP:Uridine), EC 2.7.1.48
   dTTP + Uridine => dTDP + H+ + UMP  (cytosol)
   Genes: TA89_RS05525

23. yUMP synthetase, EC 4.2.1.70
   alpha-D-Ribose 5-phosphate + uracil <=> H2O + Pseudouridine 5-phosphate  (cytosol)
   Genes: ((TA89_RS04095 or TA89_RS00795) and TA89_RS05990) or (unknown gene and TA89_RS08230 and TA89_RS07455 and (TA89_RS06480 or TA89_RS03115) and unknown gene and TA89_RS06185)

Subsystem: Pyrimidine synthesis